# Polyketide sugar unit biosynthesis - Syntrophus aciditrophicus
KEGG pathway sat00523
Organism: Syntrophus aciditrophicus (Prokaryotes > Bacteria > Thermodesulfobacteriota > Syntrophus)
Projected from a reference pathway through KEGG orthologs, so not all of it need apply to this organism.
Class: Metabolism > Metabolism of terpenoids and polyketides

## dTDP-L-Rha biosynthesis, Glc-1P => dTDP-L-Rha (module M00793, complete in this genome)
1. D-Glucose 1-phosphate => dTDP-glucose. dTTP + D-Glucose 1-phosphate <=> Diphosphate + dTDP-glucose (R02328, EC 2.7.7.24). Catalysed by glucose-1-phosphate thymidylyltransferase: SYN_02647.
2. dTDP-glucose => dTDP-4-oxo-6-deoxy-D-glucose. dTDP-glucose <=> dTDP-4-oxo-6-deoxy-D-glucose + H2O (R06513, EC 4.2.1.46). Catalysed by dTDP-glucose 4,6-dehydratase: SYN_02866.
3. dTDP-4-oxo-6-deoxy-D-glucose <=> dTDP-4-dehydro-beta-L-rhamnose (R06514, EC 5.1.3.13). Catalysed by dTDP-4-dehydrorhamnose 3,5-epimerase: SYN_00576, SYN_02650.
4. dTDP-4-dehydro-beta-L-rhamnose => dTDP-L-rhamnose. dTDP-L-rhamnose + NADP+ <=> dTDP-4-dehydro-beta-L-rhamnose + NADPH + H+ (R02777, EC 1.1.1.133). Catalysed by dTDP-4-dehydrorhamnose reductase: SYN_01394.

## Modules complete in this genome
  dTDP-L-Rha biosynthesis, Glc-1P => dTDP-L-Rha (M00793)
